# Tp7g14570 targets

Organism: Thellungiella parvula
Source: PlantRegMap
Method: promoter scan with the factor's binding motif, no further support

Genes with the motif in their promoter (81):
Tp1g00220, Tp1g10150, Tp1g14170, Tp1g18410, Tp1g19110, Tp1g19440, Tp1g23160, Tp1g25180, Tp1g25400, Tp1g39990, Tp1g41560, Tp2g00310, Tp2g03050, Tp2g03540, Tp2g05730, Tp2g08750, Tp2g16950, Tp2g17740, Tp2g24470, Tp2g27630, Tp2g28430, Tp2g30080, Tp3g10620, Tp3g10870, Tp3g11190,
Tp3g13070, Tp3g13220, Tp3g13890, Tp3g16590, Tp3g17880, Tp3g18030, Tp3g24620, Tp3g30820, Tp3g31880, Tp4g00220, Tp4g01220, Tp4g01490, Tp4g03410, Tp4g03670, Tp4g04120, Tp4g08160, Tp4g10000, Tp4g11000, Tp4g13870, Tp4g17780, Tp4g19750, Tp4g20130, Tp4g23600, Tp4g25420, Tp4g27290,
Tp4g28920, Tp5g03840, Tp5g09500, Tp5g14300, Tp5g20840, Tp5g21600, Tp5g23210, Tp5g28790, Tp5g31070, Tp5g35850, Tp5g35920, Tp6g00180, Tp6g04440, Tp6g06190, Tp6g12400, Tp6g13080, Tp6g16510, Tp6g17670, Tp6g17800, Tp6g29850, Tp6g36430, Tp7g03940, Tp7g05370, Tp7g05490, Tp7g10540,
Tp7g14840, Tp7g18670, Tp7g28230, Tp7g31270, Tp7g31280, Tp7g36040
